L-phenylalanine biosynthesis in Botrytis paeoniae

Class: Amino-acid biosynthesis. Proteins placed by automatic annotation (unreviewed entries).

Sub-pathway: phenylpyruvate from prephenate
Step 1 of 1: prephenate dehydratase (EC 4.2.1.51). Genes: BPAE_0052g00030 (A0A4Z1FQQ2)
  prephenate + H(+) = 3-phenylpyruvate + CO2 + H2O [RHEA:21648]
